Riboflavin biosynthesis in Thalassovita gelatinovora

Class: Cofactor biosynthesis. Proteins placed by automatic annotation (unreviewed entries).

Sub-pathway: 2-hydroxy-3-oxobutyl phosphate from D-ribulose 5-phosphate
Step 1 of 1: 3,4-dihydroxy-2-butanone-4-phosphate synthase (EC 4.1.99.12). Genes: ribBA (TG4357_01920, A0A0P1FBN8)
  D-ribulose 5-phosphate = (2S)-2-hydroxy-3-oxobutyl phosphate + formate + H(+) [RHEA:18457]

Sub-pathway: 5-amino-6-(D-ribitylamino)uracil from GTP
Step 1 of 4: GTP cyclohydrolase II (EC 3.5.4.25). Genes: ribA (TG4357_00669, A0A0P1FTX1)
  GTP + 4 H2O = 2,5-diamino-6-hydroxy-4-(5-phosphoribosylamino)-pyrimidine + formate + 2 phosphate + 3 H(+) [RHEA:23704]
Step 2 of 4: diaminohydroxyphosphoribosylaminopyrimidine deaminase (EC 3.5.4.26); 5-amino-6-(5-phosphoribosylamino)uracil reductase (EC 1.1.1.193). Genes: ribD (TG4357_01928, A0A0P1FBJ3)
  2,5-diamino-6-hydroxy-4-(5-phosphoribosylamino)-pyrimidine + H2O + H(+) = 5-amino-6-(5-phospho-D-ribosylamino)uracil + NH4(+) [RHEA:21868]
  5-amino-6-(5-phospho-D-ribitylamino)uracil + NADP(+) = 5-amino-6-(5-phospho-D-ribosylamino)uracil + NADPH + H(+) [RHEA:17845]

Sub-pathway: riboflavin from 2-hydroxy-3-oxobutyl phosphate and 5-amino-6-(D-ribitylamino)uracil
Step 1 of 2: 6,7-dimethyl-8-ribityllumazine synthase (EC 2.5.1.78). Genes: ribH1 (TG4357_01921, A0A0P1FBS8)
  (2S)-2-hydroxy-3-oxobutyl phosphate + 5-amino-6-(D-ribitylamino)uracil = 6,7-dimethyl-8-(1-D-ribityl)lumazine + phosphate + 2 H2O + H(+) [RHEA:26152]
